Receptor: NPSR1
Organism: Ovis aries

Ligands in cell-cell communication lists:
1. NPS: listed by ConnectomeDB2025; inferred from the human pair; PMID 15312648